Threonine and Lysine Metabolism in Loktanella salsilacus DSM 16199
Subsystem of EMBL GEMs Loktanella salsilacus DSM 16199, a genome-scale metabolic model of Loktanella salsilacus DSM 16199. It holds 13 reactions and 13 genes.
The model file names no subsystems; reactions are grouped by the subsystem or pathway that their identifiers have in BiGG, VMH, KEGG or MetaCyc, so a group may be only a fragment of its pathway.

1. Aspartate kinase (ASPK), EC 2.7.2.4
   L-Aspartate + ATP ⇌ 4-Phospho-L-aspartate + ADP  (cytosol)
   Genes: WP_090185798.1

2. Aspartate-semialdehyde dehydrogenase (ASAD), EC 1.2.1.11
   L-Aspartate 4-semialdehyde + NADP+ + Phosphate ⇌ 4-Phospho-L-aspartate + H+ + NADPH  (cytosol)
   Genes: KBW81_RS12400

3. L-allo-threonine dehydrogenase (ATHRDHr), EC 1.1.1.381
   L-Allo-threonine + NADP+ ⇌ L-2-Amino-3-oxobutanoate + H+ + NADPH  (cytosol)
   Genes: WP_090190365.1

4. Homoserine dehydrogenase (NADPH) (HSDy), EC 1.1.1.3
   L-Homoserine + NADP+ ⇌ L-Aspartate 4-semialdehyde + H+ + NADPH  (cytosol)
   Genes: WP_090191052.1

5. Dihydrodipicolinate synthase (DHDPS)
   L-Aspartate 4-semialdehyde + Pyruvate → 2,3-Dihydrodipicolinate + H+ + 2 H2O  (cytosol)
   Genes: WP_090191043.1

6. Dihydrodipicolinate reductase (NADPH) (DHDPRy), EC 1.3.1.26
   2,3-Dihydrodipicolinate + H+ + NADPH → NADP+ + 2,3,4,5-Tetrahydrodipicolinate  (cytosol)
   Genes: dapB

7. Tetrahydrodipicolinate succinylase (THDPS), EC 2.3.1.117
   H2O + Succinyl-CoA + 2,3,4,5-Tetrahydrodipicolinate → CoA + N-Succinyl-2-L-amino-6-oxoheptanedioate  (cytosol)
   Genes: dapD

8. Succinyldiaminopimelate transaminase (SDPTA), EC 2.6.1.17
   2-Oxoglutarate + N-Succinyl-LL-2,6-diaminoheptanedioate ⇌ L-Glutamate + N-Succinyl-2-L-amino-6-oxoheptanedioate  (cytosol)
   Genes: WP_090188444.1 or WP_090190367.1

9. Homoserine kinase (HSK), EC 2.7.1.39
   ATP + L-Homoserine → ADP + H+ + O-Phospho-L-homoserine  (cytosol)

10. Threonine synthase (THRS), EC 4.2.3.1
   H2O + O-Phospho-L-homoserine → Phosphate + L-Threonine  (cytosol)
   Genes: thrC

11. Succinyl-diaminopimelate desuccinylase (SDPDS), EC 3.5.1.18
   H2O + N-Succinyl-LL-2,6-diaminoheptanedioate → LL-2,6-Diaminoheptanedioate + Succinate  (cytosol)
   Genes: WP_090188378.1

12. Diaminopimelate epimerase (DAPE), EC 5.1.1.7
   LL-2,6-Diaminoheptanedioate ⇌ Meso-2,6-Diaminoheptanedioate  (cytosol)
   Genes: WP_090186657.1

13. Diaminopimelate decarboxylase (DAPDC), EC 4.1.1.20
   Meso-2,6-Diaminoheptanedioate + H+ → CO2 + L-Lysine  (cytosol)
   Genes: WP_090190766.1

Genes: KBW81_RS12400, WP_090185798.1, WP_090190365.1, WP_090190766.1, WP_090186657.1, dapB, WP_090191043.1, WP_090191052.1, WP_090188378.1, WP_090188444.1, WP_090190367.1, dapD, thrC